# Cholinergic synapse - Prionailurus viverrinus (fishing cat)
KEGG pathway pviv04725
Organism: Prionailurus viverrinus (fishing cat) (Eukaryotes > Animals > Mammals > Carnivora)
Genes are placed on KEGG's reference pathway by orthology. The organism may not use every step.
Class: Organismal Systems > Nervous system

Interactions and regulation (reference wiring, genes placed by orthology):
  Key: -> activation, -| inhibition, => induced expression, =| repressed expression, --- binding, -+- dissociation, ..> indirect effect, -/- lost interaction, ... state change.
  Calcium cation -> PRKCA/PRKCB/PRKCG
  Acetylcholine -> CHRM2; CHRM4; CHRNA7; CHRM1/CHRM3/CHRM5; CHRM5; CHRM3; CHRM1; CHRNA7 group (CHRNA7, CHRNA4, CHRNB2, CHRNA3, CHRNB4, CHRNA6)
  CHRM2 -> GNAI2 group (GNAI2, GNAI1, GNAI3, GNAO1, GNB1, GNB2, GNB3, GNB4, GNB5, GNG2, GNG3, GNG4, GNG5, GNG7, GNG8, GNG10, GNG11, GNG14, GNG12, GNGT1, GNGT2, 125176527 [GNG3])
  GNAI2 group -| CACNA1A/CACNA1B
  CHRM4 -> GNAI2 group
  CHRM1 -> GNAQ/GNA11
  GNAQ/GNA11 -> PLCB4 group (PLCB4, PLCB1, PLCB2, PLCB3)
  PLCB4 group -> D-myo-Inositol 1,4,5-trisphosphate; Diacylglycerol
  Diacylglycerol -> PRKCA/PRKCB/PRKCG
  D-myo-Inositol 1,4,5-trisphosphate -> ITPR1/ITPR2/ITPR3
  CHRM3 -> GNAQ/GNA11
  CHRM5 -> GNAQ/GNA11
  GNAI2 group -> KCNJ3/KCNJ6; PIK3CG/PIK3R5/PIK3R6
  GNAI2 group -| ADCY1 group (ADCY1, ADCY2, ADCY3, ADCY4, ADCY5, ADCY6, ADCY7, ADCY8, ADCY9)
  PIK3CG/PIK3R5/PIK3R6 -> HRAS/KRAS/NRAS (indirect effect)
  HRAS/KRAS/NRAS -> MAP2K1 (indirect effect)
  MAP2K1 -> MAPK1/MAPK3 (phosphorylation)
  MAPK1/MAPK3 -> FOS
  ADCY1 group -> 3',5'-Cyclic AMP
  3',5'-Cyclic AMP -> PRKACA/PRKACB
  PRKACA/PRKACB -> Sodium cation/Calcium cation
  PRKACA/PRKACB -> ADCY1 group
  PRKACA/PRKACB -> MAPK1/MAPK3 (indirect effect)
  Sodium cation/Calcium cation -> CAMK2G group (CAMK2G, CAMK2B, CAMK2D, CAMK2A, CAMK4); FYN
  FYN -> PIK3CD group (PIK3CD, PIK3CB, PIK3CA, PIK3R2, PIK3R1, PIK3R3)
  PIK3CD group -> AKT2/AKT3/AKT1 (phosphorylation)
  AKT2/AKT3/AKT1 -> BCL2
  CAMK2G group -> MAPK1/MAPK3 (indirect effect)
  MAPK1/MAPK3 -> CREB1 group (CREB1, ATF4, CREB3L1, CREB3L2, CREB3, CREB3L4, CREB3L3, CREB5) (indirect effect)
  CHRNA7 group -> JAK2
  JAK2 -> PIK3CD group

Genes:
  CHAT (125148128): choline O-acetyltransferase [K00623; EC 2.3.1.6]
  PIK3CD (125172980): phosphatidylinositol 4,5-bisphosphate 3-kinase catalytic subunit delta isoform isoform X1 [K00922; EC 2.7.1.153]
  PIK3CB (125174838): phosphatidylinositol 4,5-bisphosphate 3-kinase catalytic subunit beta isoform [K00922; EC 2.7.1.153]
  PIK3CA (125175184): phosphatidylinositol 4,5-bisphosphate 3-kinase catalytic subunit alpha isoform [K00922; EC 2.7.1.153]
  ACHE (125154577): acetylcholinesterase isoform X1 [K01049; EC 3.1.1.7]
  BCL2 (125149087): apoptosis regulator Bcl-2 isoform X1 [K02161]
  PIK3R2 (125150373): phosphatidylinositol 3-kinase regulatory subunit beta [K02649]
  PIK3R1 (125161995): phosphatidylinositol 3-kinase regulatory subunit alpha isoform X1 [K02649]
  PIK3R3 (125172124): phosphatidylinositol 3-kinase regulatory subunit gamma isoform X1 [K02649]
  PRKCA (125151135): protein kinase C alpha type [K02677; EC 2.7.11.13]
  HRAS (125146782): GTPase HRas isoform X1 [K02833]
  CHRM1 (125175985): muscarinic acetylcholine receptor M1 [K04129]
  CHRM2 (125160698): muscarinic acetylcholine receptor M2 [K04130]
  CHRM3 (125147523): muscarinic acetylcholine receptor M3 [K04131]
  CHRM4 (125176300): muscarinic acetylcholine receptor M4 [K04132]
  CHRM5 (125168601): muscarinic acetylcholine receptor M5 [K04133]
  CACNA1A (125160139): voltage-dependent calcium channel P/Q type alpha-1A [K04344]
  PRKACA (125160305): cAMP-dependent protein kinase catalytic subunit alpha isoform X1 [K04345; EC 2.7.11.11]
  PRKACB (125172461): cAMP-dependent protein kinase catalytic subunit beta isoform X1 [K04345; EC 2.7.11.11]
  GNG14 (125152138): putative guanine nucleotide-binding protein G(I)/G(S)/G(O) subunit gamma-14 [K04347]
  GNG12 (125173040): guanine nucleotide-binding protein G(I)/G(S)/G(O) subunit gamma-12 [K04347]
  MAP2K1 (125167652): dual specificity mitogen-activated protein kinase kinase 1 [K04368; EC 2.7.12.2]
  MAPK1 (125149069): mitogen-activated protein kinase 1 [K04371; EC 2.7.11.24]
  MAPK3 (125154521): mitogen-activated protein kinase 3 isoform X1 [K04371; EC 2.7.11.24]
  ATF4 (125169892): cyclic AMP-dependent transcription factor ATF-4 [K04374]
  FOS (125168871): protein c-Fos [K04379]
  JAK2 (125150241): tyrosine-protein kinase JAK2 isoform X1 [K04447; EC 2.7.10.2]
  AKT2 (125152911): RAC-beta serine/threonine-protein kinase isoform X1 [K04456; EC 2.7.11.1]
  AKT3 (125155304): RAC-gamma serine/threonine-protein kinase isoform X1 [K04456; EC 2.7.11.1]
  AKT1 (125167750): RAC-alpha serine/threonine-protein kinase [K04456; EC 2.7.11.1]
  CAMK2G (125147418): calcium/calmodulin-dependent protein kinase type II subunit gamma isoform X1 [K04515; EC 2.7.11.17]
  CAMK2B (125160440): calcium/calmodulin-dependent protein kinase type II subunit beta isoform X1 [K04515; EC 2.7.11.17]
  CAMK2D (125163373): calcium/calmodulin-dependent protein kinase type II subunit delta isoform X1 [K04515; EC 2.7.11.17]
  CAMK2A (125171549): calcium/calmodulin-dependent protein kinase type II subunit alpha [K04515; EC 2.7.11.17]
  GNAO1 (125152540): guanine nucleotide-binding protein G(o) subunit alpha isoform X1 [K04534]
  GNB1 (125174023): guanine nucleotide-binding protein G(I)/G(S)/G(T) subunit beta-1 [K04536]
  GNB2 (125153968): guanine nucleotide-binding protein G(I)/G(S)/G(T) subunit beta-2 [K04537]
  GNB4 (125174748): guanine nucleotide-binding protein subunit beta-4 [K04538]
  GNB5 (125168849): guanine nucleotide-binding protein subunit beta-5 [K04539]
  125176527: guanine nucleotide-binding protein G(I)/G(S)/G(O) subunit gamma-3 [K04540]
  GNG3 (125177104): guanine nucleotide-binding protein G(I)/G(S)/G(O) subunit gamma-3 [K04540]
  GNG4 (125148085): guanine nucleotide-binding protein G(I)/G(S)/G(O) subunit gamma-4 [K04541]
  GNG5 (125173739): guanine nucleotide-binding protein G(I)/G(S)/G(O) subunit gamma-5 [K04542]
  GNG7 (125159625): guanine nucleotide-binding protein G(I)/G(S)/G(O) subunit gamma-7 [K04543]
  GNG8 (125153016): guanine nucleotide-binding protein G(I)/G(S)/G(O) subunit gamma-8 isoform X1 [K04544]
  GNG10 (125150994): guanine nucleotide-binding protein G(I)/G(S)/G(O) subunit gamma-10 [K04545]
  GNG11 (125160271): guanine nucleotide-binding protein G(I)/G(S)/G(O) subunit gamma-11 [K04546]
  GNGT1 (125160270): guanine nucleotide-binding protein G(T) subunit gamma-T1 [K04548]
  GNGT2 (125158487): guanine nucleotide-binding protein G(I)/G(S)/G(O) subunit gamma-T2 [K04549]
  GNAI2 (125157897): guanine nucleotide-binding protein G(i) subunit alpha-2 [K04630]
  GNAI1 (125160707): guanine nucleotide-binding protein G(i) subunit alpha-1 isoform X1 [K04630]
  GNAI3 (125171553): guanine nucleotide-binding protein G(i) subunit alpha-3 [K04630]
  GNAQ (125150317): guanine nucleotide-binding protein G(q) subunit alpha [K04634]
  GNA11 (125155799): guanine nucleotide-binding protein subunit alpha-11 [K04635]
  CHRNA3 (125158978): nicotinic acetylcholine receptor alpha-3 [K04805]
  CHRNA4 (125162337): nicotinic acetylcholine receptor alpha-4 [K04806]
  CHRNA6 (125163694): nicotinic acetylcholine receptor alpha-6 [K04808]
  CHRNA7 (125169025): nicotinic acetylcholine receptor alpha-7 [K04809]
  CHRNB2 (125154927): nicotinic acetylcholine receptor beta-2 [K04813]
  CHRNB4 (125159008): nicotinic acetylcholine receptor beta-4 [K04815]
  CACNA1B (125150674): voltage-dependent calcium channel N type alpha-1B [K04849]
  CACNA1C (125170417): voltage-dependent L-type calcium channel subunit alpha-1C isoform X1 [K04850]
  CACNA1D (125160941): voltage-dependent L-type calcium channel subunit alpha-1D isoform X1 [K04851]
  CACNA1F (125157244): voltage-dependent L-type calcium channel subunit alpha-1F isoform X1 [K04853]
  CACNA1S (125155193): voltage-dependent L-type calcium channel subunit alpha-1S [K04857]
  KCNQ1 (125146707): potassium voltage-gated channel KQT-like subfamily member 1 [K04926]
  KCNQ2 (125162990): potassium voltage-gated channel KQT-like subfamily member 2 [K04927]
  KCNQ3 (125156380): potassium voltage-gated channel KQT-like subfamily member 3 [K04928]
  KCNQ4 (125173280): potassium voltage-gated channel KQT-like subfamily member 4 [K04929]
  KCNQ5 (125166200): potassium voltage-gated channel KQT-like subfamily member 5 [K04930]
  ITPR1 (125160881): inositol 1,4,5-triphosphate receptor type 1 [K04958]
  ITPR2 (125169550): inositol 1,4,5-triphosphate receptor type 2 [K04959]
  ITPR3 (125165400): inositol 1,4,5-triphosphate receptor type 3 [K04960]
  KCNJ2 (125152087): potassium inwardly-rectifying channel subfamily J member 2 [K04996]
  KCNJ3 (125173483): potassium inwardly-rectifying channel subfamily J member 3 [K04997]
  KCNJ6 (125174568): potassium inwardly-rectifying channel subfamily J member 6 [K05000]
  KCNJ12 (125152106): potassium inwardly-rectifying channel subfamily J member 12/18 [K05005]
  KCNJ14 (125152942): potassium inwardly-rectifying channel subfamily J member 14 [K05007]
  FYN (125165365): tyrosine-protein kinase Fyn isoform X1 [K05703; EC 2.7.10.2]
  PLCB4 (125162218): 1-phosphatidylinositol 4,5-bisphosphate phosphodiesterase beta-4 isoform X1 [K05858; EC 3.1.4.11]
  PLCB1 (125162435): 1-phosphatidylinositol 4,5-bisphosphate phosphodiesterase beta-1 isoform X1 [K05858; EC 3.1.4.11]
  PLCB2 (125167322): 1-phosphatidylinositol 4,5-bisphosphate phosphodiesterase beta-2 isoform X1 [K05858; EC 3.1.4.11]
  PLCB3 (125177240): 1-phosphatidylinositol 4,5-bisphosphate phosphodiesterase beta-3 isoform X1 [K05858; EC 3.1.4.11]
  CAMK4 (125161805): calcium/calmodulin-dependent protein kinase type IV isoform X1 [K05869; EC 2.7.11.17]
  CREB1 (125173452): cyclic AMP-responsive element-binding protein 1 isoform X1 [K05870]
  GNB3 (125169798): guanine nucleotide-binding protein G(I)/G(S)/G(T) subunit beta-3 isoform X1 [K07825]
  GNG2 (125167801): guanine nucleotide-binding protein G(I)/G(S)/G(O) subunit gamma-2 [K07826]
  KRAS (125170295): GTPase KRas [K07827]
  NRAS (125171937): GTPase NRas [K07828]
  ADCY1 (125160918): adenylate cyclase type 1 [K08041; EC 4.6.1.1]
  ADCY2 (125170902): adenylate cyclase type 2 isoform X1 [K08042; EC 4.6.1.1]
  ADCY3 (125162135): adenylate cyclase type 3 isoform X1 [K08043; EC 4.6.1.1]
  ADCY4 (125167442): adenylate cyclase type 4 isoform X1 [K08044; EC 4.6.1.1]
  ADCY5 (125174584): adenylate cyclase type 5 [K08045; EC 4.6.1.1]
  ADCY6 (125171196): adenylate cyclase type 6 isoform X1 [K08046; EC 4.6.1.1]
  ADCY7 (125153013): adenylate cyclase type 7 isoform X1 [K08047; EC 4.6.1.1]
  ADCY8 (125156381): adenylate cyclase type 8 [K08048; EC 4.6.1.1]
  ADCY9 (125154541): adenylate cyclase type 9 [K08049; EC 4.6.1.1]
  CREB5 (125161255): cyclic AMP-responsive element-binding protein 5 isoform X1 [K09047]
  CREB3L1 (125146741): cyclic AMP-responsive element-binding protein 3-like protein 1 [K09048]
  CREB3L2 (125148303): cyclic AMP-responsive element-binding protein 3-like protein 2 isoform X1 [K09048]
  CREB3 (125150367): cyclic AMP-responsive element-binding protein 3 [K09048]
  CREB3L4 (125155795): cyclic AMP-responsive element-binding protein 3-like protein 4 [K09048]
  CREB3L3 (125160384): cyclic AMP-responsive element-binding protein 3-like protein 3 isoform X1 [K09048]
  SLC5A7 (125162664): high affinity choline transporter 1 [K14387]
  SLC18A3 (125148384): vesicular acetylcholine transporter [K14636]
  PRKCB (125154310): protein kinase C beta type isoform X1 [K19662; EC 2.7.11.13]
  PRKCG (125153700): protein kinase C gamma type isoform X1 [K19663; EC 2.7.11.13]
  PIK3CG (125160243): phosphatidylinositol 4,5-bisphosphate 3-kinase catalytic subunit gamma isoform isoform X1 [K21289; EC 2.7.1.153]
  PIK3R5 (125151482): phosphoinositide 3-kinase regulatory subunit 5 isoform X1 [K21290]
  PIK3R6 (125151856): phosphoinositide 3-kinase regulatory subunit 6 isoform X1 [K21290]
